Organism: Streptomyces nigrescens. Proteins placed by automatic annotation (unreviewed entries).

Sub-pathway: (S)-tetrahydrodipicolinate from L-aspartate
Step 1 of 4: aspartate kinase (EC 2.7.2.4). Genes: Sliba_36170 (A0A640TJ26)
  L-aspartate + ATP = 4-phospho-L-aspartate + ADP [RHEA:23776]
Step 2 of 4: aspartate-semialdehyde dehydrogenase (EC 1.2.1.11). Genes: asd_2 (Sliba_51300, A0A640TM28)
  L-aspartate 4-semialdehyde + phosphate + NADP(+) = 4-phospho-L-aspartate + NADPH + H(+) [RHEA:24284]
Step 3 of 4: 4-hydroxy-tetrahydrodipicolinate synthase (EC 4.3.3.7). Genes: dapA2 (Sliba_21550, A0A640TF81)
  L-aspartate 4-semialdehyde + pyruvate = (2S,4S)-4-hydroxy-2,3,4,5-tetrahydrodipicolinate + H2O + H(+) [RHEA:34171]
Step 4 of 4: 4-hydroxy-tetrahydrodipicolinate reductase (EC 1.17.1.8). Genes: dapB (Sliba_21600, A0A640TDB2)
  (S)-2,3,4,5-tetrahydrodipicolinate + NAD(+) + H2O = (2S,4S)-4-hydroxy-2,3,4,5-tetrahydrodipicolinate + NADH + H(+) [RHEA:35323]
  (S)-2,3,4,5-tetrahydrodipicolinate + NADP(+) + H2O = (2S,4S)-4-hydroxy-2,3,4,5-tetrahydrodipicolinate + NADPH + H(+) [RHEA:35331]

Sub-pathway: L-lysine from DL-2,6-diaminopimelate
Step 1 of 1: diaminopimelate decarboxylase (EC 4.1.1.20). Genes: lysA_2 (Sliba_25170, A0A640TFW0)
  meso-2,6-diaminopimelate + H(+) = L-lysine + CO2 [RHEA:15101]

Sub-pathway: LL-2,6-diaminopimelate from (S)-tetrahydrodipicolinate (succinylase route)
Step 1 of 3: 2,3,4,5-tetrahydropyridine-2,6-dicarboxylate N-succinyltransferase (EC 2.3.1.117). Genes: dapD (Sliba_65930, A0A640TSK2)
  (S)-2,3,4,5-tetrahydrodipicolinate + succinyl-CoA + H2O = (S)-2-succinylamino-6-oxoheptanedioate + CoA [RHEA:17325]

Pathway: L-lysine biosynthesis via DAP pathway (amino-acid biosynthesis) in Streptomyces nigrescens.
